AMP biosynthesis via de novo pathway in Hanseniaspora uvarum

Class: Purine metabolism. Proteins placed by automatic annotation (unreviewed entries).

Sub-pathway: AMP from IMP
Step 1 of 2: adenylosuccinate synthase (EC 6.3.4.4). Genes: AWRI3580_g1728 (A0A1E5RQV6)
  IMP + L-aspartate + GTP = N(6)-(1,2-dicarboxyethyl)-AMP + GDP + phosphate + 2 H(+) [RHEA:15753]
Step 2 of 2: adenylosuccinate lyase (EC 4.3.2.2). Genes: AWRI3580_g2042 (A0A1E5RPG9)
  (2S)-2-[5-amino-1-(5-phospho-beta-D-ribosyl)imidazole-4-carboxamido]succinate = 5-amino-1-(5-phospho-beta-D-ribosyl)imidazole-4-carboxamide + fumarate [RHEA:23920]
  N(6)-(1,2-dicarboxyethyl)-AMP = fumarate + AMP [RHEA:16853]
